Phenylalanine, tyrosine and tryptophan biosynthesis - Sagittula sp. MA-2
KEGG pathway sagz00400
Organism: Sagittula sp. MA-2 (Prokaryotes > Bacteria > Alphaproteobacteria > Sagittula)
The steps and any description are KEGG's general ones. This genome's genes are matched to them by orthology.
Class: Metabolism > Amino acid metabolism

Shikimate pathway, phosphoenolpyruvate + erythrose-4P => chorismate (module M00022, complete in this genome):
1. Phosphoenolpyruvate + D-Erythrose 4-phosphate => 2-Dehydro-3-deoxy-D-arabino-heptonate 7-phosphate. Phosphoenolpyruvate + D-Erythrose 4-phosphate + H2O <=> 2-Dehydro-3-deoxy-D-arabino-heptonate 7-phosphate + Orthophosphate (R01826, EC 2.5.1.54). Catalysed by 3-deoxy-7-phosphoheptulonate synthase: QNI11_09795.
2. 2-Dehydro-3-deoxy-D-arabino-heptonate 7-phosphate => 3-Dehydroquinate. 2-Dehydro-3-deoxy-D-arabino-heptonate 7-phosphate <=> 3-Dehydroquinate + Orthophosphate (R03083, EC 4.2.3.4). Catalysed by 3-dehydroquinate synthase: aroB (QNI11_12810).
3. 3-Dehydroquinate <=> 3-Dehydroshikimate. 3-Dehydroquinate <=> 3-Dehydroshikimate + H2O (R03084, EC 4.2.1.10). Catalysed by 3-dehydroquinate dehydratase II: aroQ (QNI11_09890), QNI11_23970, aroQ (QNI11_24335).
4. 3-Dehydroshikimate <=> Shikimate. Shikimate + NADP+ <=> 3-Dehydroshikimate + NADPH + H+ (R02413, EC 1.1.1.25). Catalysed by shikimate dehydrogenase: QNI11_21375.
5. Shikimate => Shikimate 3-phosphate. ATP + Shikimate <=> ADP + Shikimate 3-phosphate (R02412, EC 2.7.1.71). Catalysed by shikimate kinase: QNI11_12815.
6. Shikimate 3-phosphate <=> 5-O-(1-Carboxyvinyl)-3-phosphoshikimate. Phosphoenolpyruvate + Shikimate 3-phosphate <=> Orthophosphate + 5-O-(1-Carboxyvinyl)-3-phosphoshikimate (R03460, EC 2.5.1.19). Catalysed by 3-phosphoshikimate 1-carboxyvinyltransferase: aroA (QNI11_01575).
7. 5-O-(1-Carboxyvinyl)-3-phosphoshikimate => Chorismate. 5-O-(1-Carboxyvinyl)-3-phosphoshikimate <=> Chorismate + Orthophosphate (R01714, EC 4.2.3.5). Catalysed by chorismate synthase: aroC (QNI11_19315).

Tryptophan biosynthesis, chorismate => tryptophan (module M00023, complete in this genome):
1. Chorismate => Anthranilate. Chorismate + Ammonia <=> Anthranilate + Pyruvate + H2O (R00985, EC 4.1.3.27). Catalysed by anthranilate synthase component I: trpE (QNI11_09570); anthranilate synthase component II: QNI11_09120. Alternatively: Chorismate + L-Glutamine <=> Anthranilate + Pyruvate + L-Glutamate (R00986, EC 4.1.3.27). Catalysed by anthranilate synthase component I: trpE; anthranilate synthase component II: QNI11_09120.
2. Anthranilate <=> N-(5-Phospho-D-ribosyl)anthranilate. N-(5-Phospho-D-ribosyl)anthranilate + Diphosphate <=> Anthranilate + 5-Phospho-alpha-D-ribose 1-diphosphate (R01073, EC 2.4.2.18). Catalysed by anthranilate phosphoribosyltransferase: trpD (QNI11_09115).
3. N-(5-Phospho-D-ribosyl)anthranilate <=> 1-(2-Carboxyphenylamino)-1-deoxy-D-ribulose 5-phosphate (R03509, EC 5.3.1.24). Catalysed by phosphoribosylanthranilate isomerase: QNI11_02820.
4. 1-(2-Carboxyphenylamino)-1-deoxy-D-ribulose 5-phosphate <=> Indoleglycerol phosphate. 1-(2-Carboxyphenylamino)-1-deoxy-D-ribulose 5-phosphate <=> Indoleglycerol phosphate + CO2 + H2O (R03508, EC 4.1.1.48). Catalysed by indole-3-glycerol phosphate synthase: trpC (QNI11_09105).
5. Indoleglycerol phosphate <=> L-Tryptophan. L-Serine + Indoleglycerol phosphate <=> L-Tryptophan + D-Glyceraldehyde 3-phosphate + H2O (R02722, EC 4.2.1.20). Catalysed by tryptophan synthase alpha chain: trpA (QNI11_06080); tryptophan synthase beta chain: trpB (QNI11_06005).

Phenylalanine biosynthesis, chorismate => phenylpyruvate => phenylalanine (module M00024, partly present):
1. Chorismate <=> Prephenate (R01715, EC 5.4.99.5). Catalysed by chorismate mutase: QNI11_19920.
2. Prephenate => Phenylpyruvate. Prephenate <=> Phenylpyruvate + H2O + CO2 (R01373, EC 4.2.1.51). Catalysed by prephenate dehydratase: QNI11_04925.
3. Phenylpyruvate <=> L-Phenylalanine. L-Phenylalanine + 2-Oxoglutarate <=> Phenylpyruvate + L-Glutamate (R00694, EC 2.6.1.1, 2.6.1.9). Catalysed by aspartate aminotransferase: QNI11_01415, QNI11_24205; aspartate aminotransferase: QNI11_02085; histidinol-phosphate aminotransferase: QNI11_15850, hisC (QNI11_20985).

Further reactions:
- Prephenate <=> 3-(4-Hydroxyphenyl)pyruvate. Prephenate + NAD+ <=> 3-(4-Hydroxyphenyl)pyruvate + CO2 + NADH + H+ (R01728, EC 1.3.1.12). Catalysed by cyclohexadieny/prephenate dehydrogenase: QNI11_20980.
- 3-(4-Hydroxyphenyl)pyruvate <=> L-Tyrosine. L-Tyrosine + 2-Oxoglutarate <=> 3-(4-Hydroxyphenyl)pyruvate + L-Glutamate (R00734, EC 2.6.1.1, 2.6.1.9). Catalysed by aspartate aminotransferase: QNI11_01415, QNI11_24205; aspartate aminotransferase: QNI11_02085; histidinol-phosphate aminotransferase: QNI11_15850, hisC.
- L-Arogenate => L-Tyrosine. L-Arogenate + NAD+ <=> L-Tyrosine + CO2 + NADH + H+ (R00732, EC 1.3.1.43). Catalysed by cyclohexadieny/prephenate dehydrogenase: QNI11_20980.
- L-Arogenate => L-Phenylalanine. L-Arogenate <=> L-Phenylalanine + H2O + CO2 (R00691, EC 4.2.1.51). Catalysed by prephenate dehydratase: QNI11_04925.
- 3-Dehydroshikimate => 3,4-Dihydroxybenzoate. 3-Dehydroshikimate <=> 3,4-Dihydroxybenzoate + H2O (R01627, EC 4.2.1.118). Catalysed by 3-dehydroshikimate dehydratase: QNI11_11810.
- Shikimate <=> 3-Dehydroshikimate. Shikimate + NAD+ <=> 3-Dehydroshikimate + NADH + H+ (R06847, EC 1.1.1.24). Catalysed by quinate/shikimate dehydrogenase (NAD+): QNI11_24980.
- Indoleglycerol phosphate <=> Indole. Indoleglycerol phosphate <=> Indole + D-Glyceraldehyde 3-phosphate (R02340, EC 4.2.1.20). Catalysed by tryptophan synthase alpha chain: trpA; tryptophan synthase beta chain: trpB.
- Indole => L-Tryptophan. L-Serine + Indole <=> L-Tryptophan + H2O (R00674, EC 4.2.1.20). Catalysed by tryptophan synthase alpha chain: trpA; tryptophan synthase beta chain: trpB.
- Quinate <=> 3-Dehydroquinate. Quinate + NAD+ <=> 3-Dehydroquinate + NADH + H+ (R01872, EC 1.1.1.24). Catalysed by quinate/shikimate dehydrogenase (NAD+): QNI11_24980.

Modules complete in this genome:
- Shikimate pathway, phosphoenolpyruvate + erythrose-4P => chorismate (M00022)
- Tryptophan biosynthesis, chorismate => tryptophan (M00023)
